Kalax.0064s0109 targets
Kalanchoe marnieriana, PlantRegMap

Method: promoter scan with the factor's binding motif, no further support

Genes with the motif in their promoter (1016):
Kalax.0001s0030 Kalax.0001s0099 Kalax.0001s0117 Kalax.0001s0122 Kalax.0001s0124 Kalax.0001s0149 Kalax.0001s0177 Kalax.0001s0275 Kalax.0001s0276 Kalax.0002s0011 Kalax.0002s0025 Kalax.0002s0030 Kalax.0002s0084 Kalax.0002s0102 Kalax.0002s0139 Kalax.0002s0146 Kalax.0002s0314 Kalax.0002s0315 Kalax.0002s0334 Kalax.0003s0006 Kalax.0003s0007 Kalax.0003s0019 Kalax.0003s0056 Kalax.0003s0221 Kalax.0004s0074
Kalax.0004s0081 Kalax.0004s0124 Kalax.0004s0166 Kalax.0004s0167 Kalax.0004s0225 Kalax.0004s0258 Kalax.0004s0312 Kalax.0005s0150 Kalax.0005s0178 Kalax.0005s0189 Kalax.0005s0306 Kalax.0005s0308 Kalax.0006s0149 Kalax.0006s0150 Kalax.0006s0161 Kalax.0006s0162 Kalax.0006s0164 Kalax.0006s0213 Kalax.0006s0245 Kalax.0006s0251 Kalax.0007s0093 Kalax.0007s0165 Kalax.0007s0206 Kalax.0008s0015 Kalax.0008s0028
Kalax.0008s0031 Kalax.0008s0036 Kalax.0008s0068 Kalax.0008s0115 Kalax.0008s0116 Kalax.0008s0224 Kalax.0009s0192 Kalax.0009s0202 Kalax.0009s0247 Kalax.0010s0017 Kalax.0010s0037 Kalax.0010s0170 Kalax.0010s0171 Kalax.0010s0196 Kalax.0010s0234 Kalax.0010s0252 Kalax.0011s0054 Kalax.0011s0060 Kalax.0011s0062 Kalax.0011s0066 Kalax.0012s0037 Kalax.0012s0104 Kalax.0012s0105 Kalax.0012s0117 Kalax.0012s0142
Kalax.0012s0148 Kalax.0012s0149 Kalax.0012s0247 Kalax.0013s0010 Kalax.0013s0081 Kalax.0013s0094 Kalax.0013s0097 Kalax.0013s0103 Kalax.0013s0138 Kalax.0014s0039 Kalax.0014s0081 Kalax.0015s0008 Kalax.0015s0127 Kalax.0016s0029 Kalax.0016s0038 Kalax.0016s0047 Kalax.0016s0050 Kalax.0016s0157 Kalax.0017s0027 Kalax.0017s0047 Kalax.0017s0176 Kalax.0017s0186 Kalax.0017s0223 Kalax.0017s0224 Kalax.0017s0225
Kalax.0018s0141 Kalax.0019s0007 Kalax.0019s0016 Kalax.0019s0094 Kalax.0019s0105 Kalax.0020s0116 Kalax.0020s0144 Kalax.0020s0184 Kalax.0021s0048 Kalax.0021s0084 Kalax.0021s0085 Kalax.0022s0007 Kalax.0022s0043 Kalax.0022s0088 Kalax.0022s0147 Kalax.0022s0163 Kalax.0022s0197 Kalax.0023s0057 Kalax.0023s0072 Kalax.0023s0107 Kalax.0023s0116 Kalax.0024s0112 Kalax.0024s0127 Kalax.0025s0034 Kalax.0025s0035
Kalax.0026s0016 Kalax.0026s0026 Kalax.0026s0029 Kalax.0026s0072 Kalax.0026s0075 Kalax.0026s0078 Kalax.0026s0180 Kalax.0027s0048 Kalax.0027s0054 Kalax.0027s0103 Kalax.0027s0117 Kalax.0028s0113 Kalax.0028s0186 Kalax.0029s0009 Kalax.0029s0026 Kalax.0029s0044 Kalax.0030s0019 Kalax.0030s0033 Kalax.0030s0035 Kalax.0031s0003 Kalax.0031s0097 Kalax.0031s0103 Kalax.0032s0054 Kalax.0032s0079 Kalax.0032s0111
Kalax.0033s0158 Kalax.0034s0010 Kalax.0034s0021 Kalax.0034s0022 Kalax.0034s0023 Kalax.0034s0168 Kalax.0034s0195 Kalax.0035s0048 Kalax.0035s0134 Kalax.0037s0043 Kalax.0038s0002 Kalax.0038s0003 Kalax.0038s0022 Kalax.0038s0094 Kalax.0038s0123 Kalax.0038s0138 Kalax.0038s0175 Kalax.0039s0067 Kalax.0039s0073 Kalax.0039s0089 Kalax.0040s0055 Kalax.0040s0113 Kalax.0040s0121 Kalax.0041s0032 Kalax.0041s0100
Kalax.0041s0110 Kalax.0041s0131 Kalax.0041s0132 Kalax.0042s0019 Kalax.0043s0087 Kalax.0044s0164 Kalax.0045s0107 Kalax.0045s0116 Kalax.0046s0020 Kalax.0046s0041 Kalax.0048s0075 Kalax.0049s0081 Kalax.0049s0082 Kalax.0049s0088 Kalax.0049s0089 Kalax.0049s0138 Kalax.0049s0139 Kalax.0049s0143 Kalax.0050s0048 Kalax.0050s0057 Kalax.0052s0048 Kalax.0052s0065 Kalax.0052s0066 Kalax.0052s0078 Kalax.0054s0086
Kalax.0054s0098 Kalax.0054s0105 Kalax.0055s0052 Kalax.0056s0007 Kalax.0056s0008 Kalax.0056s0076 Kalax.0056s0084 Kalax.0056s0085 Kalax.0057s0015 Kalax.0057s0039 Kalax.0057s0113 Kalax.0057s0123 Kalax.0058s0031 Kalax.0058s0035 Kalax.0058s0053 Kalax.0058s0054 Kalax.0058s0083 Kalax.0058s0115 Kalax.0059s0005 Kalax.0059s0030 Kalax.0059s0031 Kalax.0059s0045 Kalax.0059s0082 Kalax.0060s0051 Kalax.0060s0069
Kalax.0060s0070 Kalax.0060s0100 Kalax.0060s0110 Kalax.0060s0129 Kalax.0061s0014 Kalax.0061s0022 Kalax.0061s0041 Kalax.0062s0046 Kalax.0062s0090 Kalax.0064s0024 Kalax.0064s0104 Kalax.0065s0027 Kalax.0065s0037 Kalax.0065s0039 Kalax.0065s0072 Kalax.0066s0001 Kalax.0066s0058 Kalax.0066s0095 Kalax.0067s0006 Kalax.0067s0044 Kalax.0067s0055 Kalax.0067s0077 Kalax.0067s0119 Kalax.0068s0032 Kalax.0068s0034
Kalax.0068s0080 Kalax.0068s0087 Kalax.0068s0089 Kalax.0068s0101 Kalax.0068s0111 Kalax.0069s0012 Kalax.0069s0057 Kalax.0070s0019 Kalax.0070s0043 Kalax.0071s0018 Kalax.0071s0055 Kalax.0071s0057 Kalax.0071s0063 Kalax.0072s0030 Kalax.0072s0077 Kalax.0072s0090 Kalax.0073s0101 Kalax.0074s0004 Kalax.0074s0006 Kalax.0074s0028 Kalax.0075s0008 Kalax.0077s0021 Kalax.0079s0075 Kalax.0081s0099 Kalax.0082s0035
Kalax.0082s0045 Kalax.0082s0081 Kalax.0083s0030 Kalax.0084s0009 Kalax.0084s0089 Kalax.0085s0082 Kalax.0086s0011 Kalax.0088s0017 Kalax.0089s0011 Kalax.0089s0044 Kalax.0090s0027 Kalax.0090s0053 Kalax.0090s0079 Kalax.0091s0001 Kalax.0091s0030 Kalax.0091s0090 Kalax.0092s0022 Kalax.0092s0026 Kalax.0092s0029 Kalax.0092s0030 Kalax.0092s0076 Kalax.0092s0098 Kalax.0092s0100 Kalax.0094s0038 Kalax.0094s0040
Kalax.0097s0022 Kalax.0097s0027 Kalax.0097s0032 Kalax.0097s0033 Kalax.0097s0081 Kalax.0097s0088 Kalax.0098s0011 Kalax.0098s0040 Kalax.0099s0061 Kalax.0100s0059 Kalax.0100s0096 Kalax.0102s0039 Kalax.0102s0094 Kalax.0103s0027 Kalax.0103s0082 Kalax.0104s0014 Kalax.0104s0019 Kalax.0106s0021 Kalax.0106s0035 Kalax.0107s0026 Kalax.0107s0030 Kalax.0107s0047 Kalax.0108s0017 Kalax.0108s0054 Kalax.0108s0071
Kalax.0109s0017 Kalax.0109s0036 Kalax.0109s0041 Kalax.0110s0004 Kalax.0110s0033 Kalax.0110s0049 Kalax.0110s0060 Kalax.0110s0073 Kalax.0110s0079 Kalax.0111s0050 Kalax.0112s0032 Kalax.0112s0086 Kalax.0114s0109 Kalax.0114s0114 Kalax.0114s0121 Kalax.0115s0058 Kalax.0115s0059 Kalax.0115s0063 Kalax.0115s0076 Kalax.0115s0089 Kalax.0115s0090 Kalax.0119s0001 Kalax.0119s0016 Kalax.0119s0022 Kalax.0120s0064
Kalax.0121s0050 Kalax.0122s0002 Kalax.0122s0010 Kalax.0122s0042 Kalax.0124s0040 Kalax.0124s0041 Kalax.0124s0043 Kalax.0126s0030 Kalax.0126s0068 Kalax.0126s0069 Kalax.0127s0026 Kalax.0128s0067 Kalax.0129s0052 Kalax.0130s0015 Kalax.0130s0024 Kalax.0130s0078 Kalax.0130s0080 Kalax.0131s0039 Kalax.0132s0011 Kalax.0132s0030 Kalax.0132s0067 Kalax.0134s0003 Kalax.0135s0009 Kalax.0135s0045 Kalax.0135s0068
Kalax.0135s0076 Kalax.0136s0073 Kalax.0136s0074 Kalax.0136s0089 Kalax.0136s0090 Kalax.0136s0103 Kalax.0137s0070 Kalax.0137s0079 Kalax.0138s0026 Kalax.0139s0072 Kalax.0140s0043 Kalax.0140s0073 Kalax.0141s0016 Kalax.0141s0064 Kalax.0142s0028 Kalax.0142s0036 Kalax.0142s0074 Kalax.0143s0051 Kalax.0144s0032 Kalax.0145s0019 Kalax.0145s0031 Kalax.0146s0029 Kalax.0146s0059 Kalax.0147s0026 Kalax.0147s0055
Kalax.0148s0047 Kalax.0150s0064 Kalax.0152s0052 Kalax.0152s0074 Kalax.0153s0033 Kalax.0154s0050 Kalax.0155s0002 Kalax.0155s0029 Kalax.0155s0048 Kalax.0157s0026 Kalax.0158s0067 Kalax.0159s0002 Kalax.0159s0058 Kalax.0160s0049 Kalax.0161s0029 Kalax.0161s0037 Kalax.0162s0089 Kalax.0164s0012 Kalax.0164s0015 Kalax.0164s0028 Kalax.0164s0053 Kalax.0164s0057 Kalax.0164s0060 Kalax.0164s0084 Kalax.0165s0015
Kalax.0166s0002 Kalax.0166s0005 Kalax.0166s0079 Kalax.0168s0030 Kalax.0168s0033 Kalax.0168s0034 Kalax.0168s0036 Kalax.0170s0033 Kalax.0170s0034 Kalax.0170s0039 Kalax.0172s0068 Kalax.0173s0009 Kalax.0173s0053 Kalax.0173s0054 Kalax.0174s0001 Kalax.0177s0023 Kalax.0178s0015 Kalax.0178s0031 Kalax.0178s0080 Kalax.0179s0059 Kalax.0179s0062 Kalax.0181s0009 Kalax.0184s0004 Kalax.0184s0019 Kalax.0189s0050
Kalax.0190s0037 Kalax.0191s0055 Kalax.0193s0045 Kalax.0194s0043 Kalax.0195s0053 Kalax.0196s0042 Kalax.0196s0094 Kalax.0196s0102 Kalax.0197s0011 Kalax.0197s0030 Kalax.0199s0007 Kalax.0199s0011 Kalax.0199s0025 Kalax.0200s0037 Kalax.0201s0056 Kalax.0202s0005 Kalax.0202s0008 Kalax.0204s0031 Kalax.0204s0066 Kalax.0204s0067 Kalax.0207s0012 Kalax.0210s0050 Kalax.0210s0060 Kalax.0210s0061 Kalax.0211s0039
Kalax.0212s0029 Kalax.0214s0017 Kalax.0214s0037 Kalax.0216s0034 Kalax.0216s0035 Kalax.0219s0036 Kalax.0220s0008 Kalax.0221s0014 Kalax.0221s0022 Kalax.0225s0062 Kalax.0225s0063 Kalax.0227s0041 Kalax.0230s0043 Kalax.0230s0055 Kalax.0232s0050 Kalax.0233s0022 Kalax.0234s0051 Kalax.0238s0032 Kalax.0239s0007 Kalax.0239s0038 Kalax.0239s0045 Kalax.0240s0016 Kalax.0241s0038 Kalax.0242s0017 Kalax.0243s0016
Kalax.0246s0014 Kalax.0246s0017 Kalax.0246s0026 Kalax.0246s0030 Kalax.0248s0043 Kalax.0249s0040 Kalax.0249s0044 Kalax.0253s0034 Kalax.0254s0038 Kalax.0254s0045 Kalax.0255s0039 Kalax.0256s0036 Kalax.0258s0023 Kalax.0258s0030 Kalax.0258s0052 Kalax.0258s0079 Kalax.0258s0087 Kalax.0259s0022 Kalax.0261s0005 Kalax.0262s0025 Kalax.0262s0044 Kalax.0263s0025 Kalax.0263s0058 Kalax.0263s0070 Kalax.0266s0042
Kalax.0266s0047 Kalax.0267s0004 Kalax.0267s0032 Kalax.0269s0031 Kalax.0270s0029 Kalax.0271s0003 Kalax.0272s0038 Kalax.0275s0034 Kalax.0276s0046 Kalax.0278s0011 Kalax.0280s0011 Kalax.0280s0012 Kalax.0280s0017 Kalax.0280s0038 Kalax.0280s0039 Kalax.0282s0007 Kalax.0282s0028 Kalax.0283s0057 Kalax.0284s0016 Kalax.0285s0039 Kalax.0286s0042 Kalax.0287s0010 Kalax.0287s0030 Kalax.0287s0043 Kalax.0289s0028
Kalax.0290s0006 Kalax.0290s0036 Kalax.0292s0050 Kalax.0297s0006 Kalax.0298s0010 Kalax.0298s0012 Kalax.0299s0004 Kalax.0299s0033 Kalax.0299s0035 Kalax.0300s0017 Kalax.0303s0045 Kalax.0305s0009 Kalax.0305s0011 Kalax.0307s0043 Kalax.0308s0034 Kalax.0309s0021 Kalax.0309s0028 Kalax.0310s0051 Kalax.0311s0036 Kalax.0312s0015 Kalax.0314s0035 Kalax.0315s0012 Kalax.0315s0013 Kalax.0315s0036 Kalax.0316s0003
Kalax.0317s0007 Kalax.0319s0032 Kalax.0321s0038 Kalax.0322s0010 Kalax.0322s0011 Kalax.0322s0014 Kalax.0322s0024 Kalax.0326s0001 Kalax.0326s0002 Kalax.0327s0042 Kalax.0327s0043 Kalax.0328s0009 Kalax.0329s0046 Kalax.0331s0019 Kalax.0333s0015 Kalax.0333s0016 Kalax.0333s0029 Kalax.0333s0039 Kalax.0335s0048 Kalax.0336s0002 Kalax.0336s0033 Kalax.0337s0032 Kalax.0339s0023 Kalax.0340s0018 Kalax.0341s0046
Kalax.0345s0012 Kalax.0345s0024 Kalax.0347s0041 Kalax.0349s0012 Kalax.0350s0002 Kalax.0350s0020 Kalax.0350s0024 Kalax.0351s0058 Kalax.0352s0014 Kalax.0352s0032 Kalax.0355s0008 Kalax.0355s0024 Kalax.0359s0007 Kalax.0360s0023 Kalax.0360s0032 Kalax.0360s0052 Kalax.0361s0013 Kalax.0361s0019 Kalax.0361s0033 Kalax.0361s0037 Kalax.0362s0011 Kalax.0363s0026 Kalax.0363s0042 Kalax.0364s0029 Kalax.0366s0002
Kalax.0366s0029 Kalax.0366s0032 Kalax.0368s0011 Kalax.0369s0012 Kalax.0370s0017 Kalax.0370s0018 Kalax.0370s0022 Kalax.0370s0033 Kalax.0370s0034 Kalax.0371s0020 Kalax.0371s0039 Kalax.0371s0055 Kalax.0375s0009 Kalax.0375s0052 Kalax.0377s0059 Kalax.0378s0022 Kalax.0379s0032 Kalax.0380s0016 Kalax.0382s0008 Kalax.0385s0010 Kalax.0386s0010 Kalax.0387s0023 Kalax.0388s0028 Kalax.0393s0024 Kalax.0393s0030
Kalax.0394s0014 Kalax.0396s0002 Kalax.0396s0032 Kalax.0397s0002 Kalax.0399s0018 Kalax.0401s0004 Kalax.0402s0030 Kalax.0403s0011 Kalax.0405s0010 Kalax.0405s0012 Kalax.0405s0018 Kalax.0408s0017 Kalax.0408s0028 Kalax.0412s0026 Kalax.0413s0029 Kalax.0414s0005 Kalax.0415s0019 Kalax.0417s0031 Kalax.0419s0007 Kalax.0419s0035 Kalax.0421s0003 Kalax.0421s0043 Kalax.0425s0001 Kalax.0427s0002 Kalax.0427s0003
Kalax.0427s0007 Kalax.0427s0022 Kalax.0428s0023 Kalax.0429s0019 Kalax.0431s0014 Kalax.0431s0019 Kalax.0440s0003 Kalax.0441s0040 Kalax.0442s0044 Kalax.0443s0017 Kalax.0444s0022 Kalax.0444s0023 Kalax.0444s0025 Kalax.0444s0033 Kalax.0445s0007 Kalax.0445s0010 Kalax.0445s0043 Kalax.0445s0044 Kalax.0445s0049 Kalax.0450s0020 Kalax.0451s0027 Kalax.0455s0002 Kalax.0462s0011 Kalax.0464s0015 Kalax.0464s0033
Kalax.0465s0013 Kalax.0467s0016 Kalax.0470s0002 Kalax.0471s0007 Kalax.0478s0009 Kalax.0478s0023 Kalax.0479s0012 Kalax.0482s0030 Kalax.0483s0010 Kalax.0485s0006 Kalax.0485s0027 Kalax.0486s0004 Kalax.0489s0012 Kalax.0491s0034 Kalax.0493s0046 Kalax.0493s0047 Kalax.0494s0015 Kalax.0494s0019 Kalax.0496s0028 Kalax.0496s0029 Kalax.0502s0018 Kalax.0503s0011 Kalax.0503s0034 Kalax.0503s0035 Kalax.0507s0019
Kalax.0508s0019 Kalax.0509s0005 Kalax.0509s0021 Kalax.0510s0011 Kalax.0510s0013 Kalax.0510s0016 Kalax.0510s0030 Kalax.0512s0012 Kalax.0512s0019 Kalax.0513s0020 Kalax.0515s0014 Kalax.0515s0023 Kalax.0520s0012 Kalax.0520s0013 Kalax.0522s0004 Kalax.0522s0014 Kalax.0522s0024 Kalax.0525s0017 Kalax.0526s0028 Kalax.0529s0013 Kalax.0530s0005 Kalax.0530s0006 Kalax.0530s0036 Kalax.0535s0022 Kalax.0536s0001
Kalax.0536s0024 Kalax.0540s0023 Kalax.0541s0017 Kalax.0548s0007 Kalax.0549s0037 Kalax.0554s0015 Kalax.0559s0012 Kalax.0560s0009 Kalax.0563s0006 Kalax.0565s0029 Kalax.0566s0016 Kalax.0568s0003 Kalax.0572s0023 Kalax.0572s0024 Kalax.0578s0008 Kalax.0578s0016 Kalax.0579s0028 Kalax.0581s0016 Kalax.0584s0025 Kalax.0586s0028 Kalax.0586s0029 Kalax.0592s0005 Kalax.0592s0006 Kalax.0595s0001 Kalax.0596s0010
Kalax.0598s0015 Kalax.0599s0016 Kalax.0601s0005 Kalax.0601s0020 Kalax.0602s0019 Kalax.0603s0009 Kalax.0603s0010 Kalax.0604s0007 Kalax.0605s0011 Kalax.0605s0020 Kalax.0605s0021 Kalax.0608s0001 Kalax.0608s0017 Kalax.0619s0009 Kalax.0621s0005 Kalax.0626s0017 Kalax.0632s0010 Kalax.0634s0018 Kalax.0634s0019 Kalax.0634s0026 Kalax.0637s0017 Kalax.0638s0012 Kalax.0645s0013 Kalax.0646s0017 Kalax.0646s0023
Kalax.0646s0027 Kalax.0648s0005 Kalax.0648s0011 Kalax.0651s0010 Kalax.0653s0008 Kalax.0655s0013 Kalax.0655s0014 Kalax.0655s0021 Kalax.0658s0001 Kalax.0660s0021 Kalax.0660s0022 Kalax.0661s0008 Kalax.0661s0009 Kalax.0661s0021 Kalax.0661s0029 Kalax.0669s0016 Kalax.0669s0031 Kalax.0670s0027 Kalax.0670s0030 Kalax.0670s0032 Kalax.0670s0033 Kalax.0673s0014 Kalax.0674s0004 Kalax.0677s0003 Kalax.0680s0002
Kalax.0680s0016 Kalax.0683s0007 Kalax.0684s0009 Kalax.0686s0004 Kalax.0697s0004 Kalax.0698s0017 Kalax.0702s0015 Kalax.0703s0005 Kalax.0706s0020 Kalax.0707s0008 Kalax.0710s0006 Kalax.0719s0003 Kalax.0719s0004 Kalax.0722s0004 Kalax.0722s0022 Kalax.0724s0022 Kalax.0726s0008 Kalax.0730s0005 Kalax.0731s0007 Kalax.0732s0008 Kalax.0733s0011 Kalax.0745s0010 Kalax.0745s0018 Kalax.0746s0017 Kalax.0750s0007
Kalax.0754s0004 Kalax.0771s0020 Kalax.0773s0004 Kalax.0773s0022 Kalax.0774s0003 Kalax.0776s0016 Kalax.0776s0019 Kalax.0781s0007 Kalax.0783s0022 Kalax.0784s0003 Kalax.0785s0023 Kalax.0793s0009 Kalax.0794s0009 Kalax.0802s0012 Kalax.0814s0008 Kalax.0821s0013 Kalax.0827s0002 Kalax.0830s0001 Kalax.0835s0005 Kalax.0835s0020 Kalax.0835s0023 Kalax.0836s0003 Kalax.0839s0009 Kalax.0839s0012 Kalax.0840s0010
Kalax.0843s0015 Kalax.0845s0011 Kalax.0848s0004 Kalax.0856s0004 Kalax.0856s0013 Kalax.0856s0015 Kalax.0860s0010 Kalax.0864s0007 Kalax.0871s0012 Kalax.0872s0014 Kalax.0872s0019 Kalax.0873s0008 Kalax.0873s0018 Kalax.0887s0002 Kalax.0895s0001 Kalax.0895s0008 Kalax.0896s0011 Kalax.0898s0012 Kalax.0899s0010 Kalax.0901s0015 Kalax.0903s0005 Kalax.0906s0011 Kalax.0921s0007 Kalax.0921s0008 Kalax.0925s0001
Kalax.0925s0004 Kalax.0928s0009 Kalax.0931s0002 Kalax.0931s0007 Kalax.0931s0012 Kalax.0932s0003 Kalax.0938s0008 Kalax.0938s0015 Kalax.0941s0002 Kalax.0946s0012 Kalax.0959s0005 Kalax.0960s0008 Kalax.0964s0002 Kalax.0964s0003 Kalax.0972s0003 Kalax.0982s0003 Kalax.0987s0010 Kalax.0987s0011 Kalax.0991s0003 Kalax.1002s0005 Kalax.1005s0001 Kalax.1005s0011 Kalax.1016s0005 Kalax.1016s0009 Kalax.1020s0001
Kalax.1020s0008 Kalax.1025s0014 Kalax.1033s0001 Kalax.1050s0004 Kalax.1052s0009 Kalax.1055s0009 Kalax.1062s0002 Kalax.1062s0003 Kalax.1063s0009 Kalax.1063s0010 Kalax.1064s0007 Kalax.1074s0010 Kalax.1074s0013 Kalax.1084s0002 Kalax.1087s0009 Kalax.1092s0014 Kalax.1093s0002 Kalax.1105s0009 Kalax.1107s0009 Kalax.1113s0001 Kalax.1114s0008 Kalax.1139s0006 Kalax.1139s0007 Kalax.1144s0004 Kalax.1148s0003
Kalax.1148s0004 Kalax.1153s0006 Kalax.1153s0010 Kalax.1163s0001 Kalax.1165s0008 Kalax.1165s0011 Kalax.1170s0003 Kalax.1174s0007 Kalax.1182s0014 Kalax.1190s0003 Kalax.1194s0008 Kalax.1196s0004 Kalax.1199s0004 Kalax.1200s0007 Kalax.1203s0004 Kalax.1204s0009 Kalax.1253s0001 Kalax.1276s0001 Kalax.1276s0002 Kalax.1281s0004 Kalax.1296s0001 Kalax.1302s0011 Kalax.1309s0007 Kalax.1324s0004 Kalax.1325s0009
Kalax.1325s0010 Kalax.1339s0004 Kalax.1351s0005 Kalax.1351s0006 Kalax.1353s0003 Kalax.1358s0002 Kalax.1374s0003 Kalax.1383s0001 Kalax.1383s0004 Kalax.1383s0006 Kalax.1401s0002 Kalax.1401s0003 Kalax.1401s0005 Kalax.1401s0007 Kalax.1419s0004 Kalax.1424s0001 Kalax.1427s0001 Kalax.1431s0001 Kalax.1442s0004 Kalax.1453s0004 Kalax.1453s0005 Kalax.1467s0001 Kalax.1493s0008 Kalax.1510s0001 Kalax.1541s0003
Kalax.1556s0003 Kalax.1559s0003 Kalax.1588s0001 Kalax.1588s0004 Kalax.1601s0002 Kalax.1606s0002 Kalax.1614s0001 Kalax.1627s0002 Kalax.1695s0001 Kalax.1695s0002 Kalax.1771s0001 Kalax.1803s0001 Kalax.1817s0003 Kalax.2069s0001 Kalax.2667s0001 Kalax.3025s0001
